Pathway: Sulfur metabolism - Buteo buteo (common buzzard)
KEGG pathway bbut00920
Organism: Buteo buteo (common buzzard) (Eukaryotes > Animals > Birds > Accipitriformes)
Projected from a reference pathway through KEGG orthologs, so not all of it need apply to this organism.
Only part of this genome's gene assignments is listed here.
Class: Metabolism > Energy metabolism

Reactions:
- 3'-Phosphoadenylyl sulfate => Adenylyl sulfate. 3'-Phosphoadenylyl sulfate + H2O <=> Adenylyl sulfate + Orthophosphate (R00508, EC 3.1.3.7). Catalysed by 3'(2'), 5'-bisphosphate nucleotidase: BPNT1 (142037907); Golgi-resident PAP phosphatase: BPNT2 (142029063).
- Sulfite => Sulfate. Sulfite + Oxygen + H2O <=> Sulfate + Hydrogen peroxide (R00533, EC 1.8.3.1). Catalysed by sulfite oxidase: SUOX (142041056).
- Hydrogen sulfide => S-Sulfanylglutathione. Hydrogen sulfide + Glutathione + Quinone <=> S-Sulfanylglutathione + Hydroquinone (R11929, EC 1.8.5.8). Catalysed by eukaryotic sulfide quinone oxidoreductase: SQOR (142039058).
